# Klebsiella ornithinolytica isolate 0

Carbohydrate-active enzymes of this genome, by CAZy family (locus or protein name [GenBank protein]).
Taxonomy ID: 54291
Lineage: cellular organisms; Bacteria; Pseudomonadati; Pseudomonadota; Gammaproteobacteria; Enterobacterales; Enterobacteriaceae; Klebsiella
Glycoside Hydrolases (GH) in 70 proteins; GlycosylTransferases (GT) in 46 proteins; Polysaccharide Lyases (PL) in 3 proteins; Carbohydrate Esterases (CE) in 5 proteins; Carbohydrate-Binding Modules (CBM) in 11 proteins

GH1
  AI2711V1_1280 [CAH3402964.1]
  AI2711V1_3774 [CAH3654178.1]
  AI2711V1_2263 [CAH3491726.1]
  AI2711V1_0831 [CAH3370947.1]
  AI2711V1_1064 [CAH3386685.1]
  AI2711V1_1516 [CAH3420703.1]
  AI2711V1_3460 [CAH3620575.1]
GH2
  AI2711V1_2374 [CAH3503656.1]
  AI2711V1_0623 [CAH3357296.1]
GH3
  AI2711V1_3164 [CAH3588586.1]
  AI2711V1_1524 [CAH3421354.1]
  AI2711V1_2964 [CAH3566432.1]
GH4
  AI2711V1_4589 [CAH3743416.1]
  AI2711V1_4717 [CAH3757258.1]
  AI2711V1_2999 [CAH3570243.1]
  AI2711V1_0090 [CAH3322256.1]
  AI2711V1_0019 [CAH3317650.1]
GH5
  AI2711V1_2499 [CAH3517019.1]
GH8
  AI2711V1_0232 [CAH3331628.1]
  AI2711V1_0222 [CAH3330920.1]
GH13
  AI2711V1_4587 [CAH3743225.1]
  AI2711V1_1723 [CAH3436587.1]
  AI2711V1_0180 [CAH3328090.1]
GH18
  AI2711V1_3034 [CAH3573990.1]
GH20
  AI2711V1_4583 [CAH3742771.1]
GH23
  AI2711V1_4775 [CAH3763009.1]
  AI2711V1_0763 [CAH3366596.1]
  AI2711V1_1901 [CAH3452894.1]
  AI2711V1_4333 [CAH3715594.1]
  AI2711V1_1219 [CAH3398316.1]
  AI2711V1_1773 [CAH3440435.1]
GH23+CBM50+CBM50
  AI2711V1_4102 [CAH3690004.1]
GH24
  AI2711V1_2418 [CAH3508297.1]
  AI2711V1_1785 [CAH3441311.1]
  AI2711V1_3074 [CAH3578562.1]
  AI2711V1_1779 [CAH3440911.1]
GH31
  AI2711V1_3454 [CAH3619961.1]
GH32
  AI2711V1_0910 [CAH3376091.1]
  AI2711V1_3771 [CAH3653823.1]
GH36
  AI2711V1_0574 [CAH3354009.1]
  AI2711V1_4983 [CAH3785033.1]
GH37
  AI2711V1_1910 [CAH3453841.1]
  AI2711V1_0244 [CAH3332469.1]
GH39
  AI2711V1_1607 [CAH3427691.1]
GH42
  AI2711V1_3880 [CAH3665161.1]
  AI2711V1_4623 [CAH3747267.1]
GH43
  AI2711V1_4215 [CAH3702604.1]
GH43+CBM91
  AI2711V1_4549 [CAH3738987.1]
  AI2711V1_4496 [CAH3733455.1]
GH53
  AI2711V1_3881 [CAH3665296.1]
GH63
  AI2711V1_0618 [CAH3356985.1]
GH77
  AI2711V1_0350 [CAH3339038.1]
GH78
  AI2711V1_2673 [CAH3535550.1]
GH88
  AI2711V1_0722 [CAH3363902.1]
GH102
  AI2711V1_0950 [CAH3378674.1]
GH103
  AI2711V1_1080 [CAH3387843.1]
GH105
  AI2711V1_1805 [CAH3442788.1]
GH127
  AI2711V1_0162 [CAH3326942.1]
GH154
  AI2711V1_0720 [CAH3363764.1]
GH186
  AI2711V1_3206 [CAH3593053.1]
  AI2711V1_2746 [CAH3543187.1]
GHnc
  AI2711V1_2926 [CAH3562547.1]
  AI2711V1_0181 [CAH3328159.1]
  AI2711V1_3174 [CAH3589826.1]
GT2
  AI2711V1_1601 [CAH3427203.1]
  AI2711V1_1619 [CAH3428582.1]
  AI2711V1_3205 [CAH3593045.1]
  AI2711V1_1621 [CAH3428747.1]
  AI2711V1_4038 [CAH3682994.1]
  AI2711V1_4187 [CAH3699377.1]
  AI2711V1_1603 [CAH3427361.1]
  AI2711V1_0272 [CAH3334199.1]
  AI2711V1_0230 [CAH3331490.1]
  AI2711V1_0139 [CAH3325428.1]
  AI2711V1_0124 [CAH3324360.1]
  AI2711V1_0218 [CAH3330633.1]
  AI2711V1_0287 [CAH3335154.1]
  AI2711V1_0126 [CAH3324499.1]
GT4
  AI2711V1_1600 [CAH3427119.1]
  AI2711V1_1620 [CAH3428664.1]
  AI2711V1_0127 [CAH3324566.1]
  AI2711V1_0128 [CAH3324636.1]
GT5
  AI2711V1_0342 [CAH3338476.1]
GT9
  AI2711V1_3047 [CAH3575362.1]
  AI2711V1_0131 [CAH3324847.1]
  AI2711V1_0134 [CAH3325065.1]
  AI2711V1_0135 [CAH3325136.1]
  AI2711V1_0129 [CAH3324709.1]
GT19
  AI2711V1_4126 [CAH3692589.1]
GT20
  AI2711V1_1802 [CAH3442556.1]
GT26
  AI2711V1_4905 [CAH3777016.1]
GT28
  AI2711V1_4235 (fragment) [CAH3704387.1]
GT30
  AI2711V1_0125 [CAH3324431.1]
GT35
  AI2711V1_0343 [CAH3338549.1]
  AI2711V1_0349 [CAH3338966.1]
GT51
  AI2711V1_4157 [CAH3696182.1]
  AI2711V1_1255 [CAH3401113.1]
  AI2711V1_0369 [CAH3340169.1]
  AI2711V1_0514 [CAH3349960.1]
GT56
  AI2711V1_4907 [CAH3777241.1]
GT73
  AI2711V1_0133 [CAH3324996.1]
GT83
  AI2711V1_0275 [CAH3334379.1]
GT84+GH189+GH94
  AI2711V1_2762 [CAH3545041.1]
GT111+GT8
  AI2711V1_1617 [CAH3428499.1]
GT119
  AI2711V1_4236 [CAH3704506.1]
  AI2711V1_3617 [CAH3637393.1]
GT120
  AI2711V1_4906 [CAH3777129.1]
GT121
  AI2711V1_0132 [CAH3324919.1]
GTnc
  AI2711V1_1604 [CAH3427441.1]
PL9
  AI2711V1_5049 [CAH3792083.1]
PL22
  AI2711V1_0912 [CAH3376223.1]
  AI2711V1_0905 [CAH3375738.1]
CE4
  AI2711V1_3276 [CAH3600379.1]
CE8
  AI2711V1_3518 [CAH3627154.1]
CE9
  AI2711V1_0577 [CAH3354151.1]
  AI2711V1_3592 [CAH3634675.1]
CE11
  AI2711V1_4229 [CAH3703900.1]
CBM34+GH13
  AI2711V1_3967 [CAH3674800.1]
CBM41+CBM48+GH13
  AI2711V1_4161 [CAH3696630.1]
CBM48+GH13
  AI2711V1_0340 [CAH3338333.1]
  AI2711V1_0339 [CAH3338263.1]
CBM50
  AI2711V1_1015 [CAH3383044.1]
  AI2711V1_0845 [CAH3371873.1]
  AI2711V1_1823 [CAH3444339.1]